2-deoxy-D-ribose 1-phosphate degradation in Faecalibacterium langellae

Class: Carbohydrate degradation. Proteins placed by automatic annotation (unreviewed entries).

Sub-pathway: D-glyceraldehyde 3-phosphate and acetaldehyde from 2-deoxy-alpha-D-ribose 1-phosphate
Step 2 of 2: deoxyribose-phosphate aldolase (EC 4.1.2.4). Genes: deoC (CGS46_00610, A0A2A6ZEN4)
  2-deoxy-D-ribose 5-phosphate = D-glyceraldehyde 3-phosphate + acetaldehyde [RHEA:12821]
